A KEGG organism pathway
Organism: Staphylococcus devriesei (Prokaryotes > Bacteria > Bacilli > Staphylococcus)
Projected from a reference pathway through KEGG orthologs, so not all of it need apply to this organism.

## Reactions
  3-Oxohexanoyl-CoA <=> Butanoyl-CoA + Acetyl-CoA. Acetyl-CoA + Butanoyl-CoA <=> CoA + 3-Oxohexanoyl-CoA (R01177, EC 2.3.1.9). Catalysed by acetyl-CoA C-acetyltransferase: Q2T90_08160, Q2T90_05175.
  Acetoacetyl-CoA <=> Acetyl-CoA. 2 Acetyl-CoA <=> CoA + Acetoacetyl-CoA (R00238, EC 2.3.1.9). Catalysed by acetyl-CoA C-acetyltransferase: Q2T90_08160, Q2T90_05175.
  Hexadecanoic acid <=> Palmitoyl-CoA. ATP + Hexadecanoic acid + CoA <=> AMP + Palmitoyl-CoA + Diphosphate (R01280, EC 6.2.1.3). Catalysed by long-chain-fatty-acid---CoA ligase: Q2T90_08155.
  Aldehyde <=> Fatty acid. Aldehyde + NAD+ + H2O <=> Fatty acid + NADH + H+ (R00631, EC 1.2.1.3). Catalysed by aldehyde dehydrogenase (NAD+): Q2T90_03335, Q2T90_05030.

This pathway is Fatty acid degradation - Staphylococcus devriesei.
KEGG pathway sdev00071
Class: Metabolism > Lipid metabolism

## Modules complete in this genome
  beta-Oxidation, acyl-CoA synthesis (M00086)
